A KEGG organism pathway
Organism: Paenibacillus ihbetae (Prokaryotes > Bacteria > Bacilli > Paenibacillus)
The steps and any description are KEGG's general ones. This genome's genes are matched to them by orthology.

Reactions
* L-Aspartate => 4-Phospho-L-aspartate. ATP + L-Aspartate <=> ADP + 4-Phospho-L-aspartate (R00480, EC 2.7.2.4). Catalysed by aspartate kinase: BBD41_04635, BBD41_24865.
* Sulfate => Adenylyl sulfate. ATP + Sulfate <=> Diphosphate + Adenylyl sulfate (R00529, EC 2.7.7.4). Catalysed by sulfate adenylyltransferase: BBD41_17525.
* Pyruvate + L-Aspartate 4-semialdehyde => (2S,4S)-4-Hydroxy-2,3,4,5-tetrahydrodipicolinate. L-Aspartate 4-semialdehyde + Pyruvate <=> (2S,4S)-4-Hydroxy-2,3,4,5-tetrahydrodipicolinate + H2O (R10147, EC 4.3.3.7). Catalysed by 4-hydroxy-tetrahydrodipicolinate synthase: BBD41_21280, BBD41_24870.
* (2S,4S)-4-Hydroxy-2,3,4,5-tetrahydrodipicolinate => 2,3,4,5-Tetrahydrodipicolinate. 2,3,4,5-Tetrahydrodipicolinate + NAD+ + H2O <=> (2S,4S)-4-Hydroxy-2,3,4,5-tetrahydrodipicolinate + NADH + H+ (R04198, EC 1.17.1.8). Catalysed by 4-hydroxy-tetrahydrodipicolinate reductase: BBD41_03940.
* (2S,4S)-4-Hydroxy-2,3,4,5-tetrahydrodipicolinate => 2,3,4,5-Tetrahydrodipicolinate. 2,3,4,5-Tetrahydrodipicolinate + NADP+ + H2O <=> (2S,4S)-4-Hydroxy-2,3,4,5-tetrahydrodipicolinate + NADPH + H+ (R04199, EC 1.17.1.8). Catalysed by 4-hydroxy-tetrahydrodipicolinate reductase: BBD41_03940.

Other genes on the map
* BBD41_02015: aspartate-semialdehyde dehydrogenase [K00133; EC 1.2.1.11]

Compounds on the reference map, across all species
S-Adenosyl-L-methionine; Pyruvate; L-Aspartate; Sulfate; L-Arginine; L-Serine; L-Tyrosine; L-Threonine; Adenylyl sulfate; L-Aspartate 4-semialdehyde; Isonocardicin A; 3-(4-Hydroxyphenyl)pyruvate; Nocardicin E; Nocardicin A; 4-Phospho-L-aspartate; (S)-4-Hydroxymandelate; 4-Hydroxyphenylglyoxylate; 2,3,4,5-Tetrahydrodipicolinate; N-Acetyl-L-2-amino-6-oxopimelate; L-4-Hydroxyphenylglycine; SQ 26180; Nocardicin C; Isonocardicin C; Nocardicin G; (2S,4S)-4-Hydroxy-2,3,4,5-tetrahydrodipicolinate; C20911; C20912; C20913; C20914; C20915; C20916; Tabtoxin; Tabtoxinine-beta-lactam; Isotabtoxin; Tabtoxinine-delta-lactam; N1-Acetyl-tabtoxinine-beta-lactam; Sulfazecin; MM 42842; 3alpha-Hydroxy-3-aminoacylmonobactamic acid

The pathway described above: Monobactam biosynthesis - Paenibacillus ihbetae
KEGG pathway pib00261
Class: Metabolism > Biosynthesis of other secondary metabolites

Monobactams are beta-lactam antibiotics containing a monocyclic beta-lactam nucleus, which is structurally different from penicillin and cephalosporin core structures with another fused ring. This diagram shows biosynthesis of nocardicin A, a naturally occurring monobactam, via the pentapeptide formed by condensation of L-4-hydroxyphenylglycine (L-pHPG), L-arginine and L-serine. Other naturally occurring monobactams are also shown but the biosynthetic pathway is not yet fully characterized. Sulfazecin and other 3-aminomonobactamic acid derivatives are derived from serine or threonine, and tabtoxinine-beta-lactam is a phytotoxin. Aztreonam, a synthetic monobactam originally isolated as SQ 26,180 from Chromobacterium violaceum, is the first clinically used monobactam.

Related pathways
* Alanine, aspartate and glutamate metabolism; Glycine, serine and threonine metabolism; Lysine biosynthesis; Phenylalanine, tyrosine and tryptophan biosynthesis
